A KEGG organism pathway
Organism: Rickettsiales bacterium Ac37b (Prokaryotes > Bacteria > Alphaproteobacteria > unclassified Rickettsiales)
Genes are placed on KEGG's reference pathway by orthology. The organism may not use every step.

Reaction sequence 1 (genes listed for only part of it):
Step 1: Tetrahydrofolate <=> 5,10-Methylenetetrahydrofolate. 5,10-Methylenetetrahydrofolate + Glycine + H2O <=> Tetrahydrofolate + L-Serine (R00945, EC 2.1.2.1). Catalysed by glycine hydroxymethyltransferase: glyA2 (NOVO_02170).
Step 2: 5,10-Methylenetetrahydrofolate <=> 5,10-Methenyltetrahydrofolate. 5,10-Methylenetetrahydrofolate + NADP+ <=> 5,10-Methenyltetrahydrofolate + NADPH (R01220, EC 1.5.1.5). Catalysed by methylenetetrahydrofolate dehydrogenase (NADP+) / methenyltetrahydrofolate cyclohydrolase: folD (NOVO_01645).
Step 3: 5,10-Methenyltetrahydrofolate <=> 10-Formyltetrahydrofolate. 5,10-Methenyltetrahydrofolate + H2O <=> 10-Formyltetrahydrofolate + H+ (R01655, EC 3.5.4.9). Catalysed by methylenetetrahydrofolate dehydrogenase (NADP+) / methenyltetrahydrofolate cyclohydrolase: folD.
Step 4: 10-Formyltetrahydrofolate <=> Tetrahydrofolate. Reaction R00943. No gene is listed for this step.

Further reactions:
* L-Methionine => S-Adenosyl-L-methionine. Orthophosphate + Diphosphate + S-Adenosyl-L-methionine <=> ATP + L-Methionine + H2O (R00177, EC 2.5.1.6). Catalysed by S-adenosylmethionine synthetase: metK (NOVO_04775).
* 5,10-Methylenetetrahydrofolate <=> Tetrahydrofolate. 5,10-Methylenetetrahydrofolate + dUMP + NADPH + H+ <=> Tetrahydrofolate + dTMP + NADP+ (R06613, EC 2.1.1.148). Catalysed by thymidylate synthase (FAD): thyX (NOVO_03045).
* Folinic acid => 5,10-Methenyltetrahydrofolate. ATP + Folinic acid + H+ <=> ADP + Orthophosphate + 5,10-Methenyltetrahydrofolate (R02301, EC 6.3.3.2). Catalysed by 5-formyltetrahydrofolate cyclo-ligase: NOVO_03345.
* 5,10-Methenyltetrahydrofolate => Tetrahydrofolate. 5'-Phosphoribosylglycinamide + 5,10-Methenyltetrahydrofolate + H2O <=> 5'-Phosphoribosyl-N-formylglycinamide + Tetrahydrofolate (R04326, EC 2.1.2.2). Catalysed by phosphoribosylglycinamide formyltransferase 1: purN (NOVO_01405).
* 10-Formyltetrahydrofolate <=> Tetrahydrofolate. 10-Formyltetrahydrofolate + 5'-Phosphoribosylglycinamide <=> Tetrahydrofolate + 5'-Phosphoribosyl-N-formylglycinamide (R04325, EC 2.1.2.2). Catalysed by phosphoribosylglycinamide formyltransferase 1: purN.
* 10-Formyltetrahydrofolate <=> Tetrahydrofolate. 10-Formyltetrahydrofolate + 1-(5'-Phosphoribosyl)-5-amino-4-imidazolecarboxamide <=> Tetrahydrofolate + 1-(5'-Phosphoribosyl)-5-formamido-4-imidazolecarboxamide (R04560, EC 2.1.2.3). Catalysed by phosphoribosylaminoimidazolecarboxamide formyltransferase / IMP cyclohydrolase: purH (NOVO_03830).

Other genes on the map:
* lpd (NOVO_03505): Dihydrolipoyl dehydrogenase [K00382; EC 1.8.1.4]
* lpd3 (NOVO_04620): Dihydrolipoyl dehydrogenase 3 [K00382; EC 1.8.1.4]

Name of this pathway: One carbon pool by folate - Rickettsiales bacterium Ac37b
KEGG pathway rbt00670
Class: Metabolism > Metabolism of cofactors and vitamins
